Glutathione metabolism - Flavobacterium acetivorans
KEGG pathway fav00480
Organism: Flavobacterium acetivorans (Prokaryotes > Bacteria > Bacteroidota > Flavobacterium)
The steps and any description are KEGG's general ones. This genome's genes are matched to them by orthology.
Only part of this genome's gene assignments is listed here.
Class: Metabolism > Metabolism of other amino acids

Reactions:
  Glutathione => Cys-Gly + L-Glutamate. Glutathione + H2O <=> Cys-Gly + L-Glutamate (R00494, EC 3.4.19.13). Catalysed by gamma-glutamyltranspeptidase / glutathione hydrolase: ggt (LNP19_11060).
  Cys-Gly => Glycine + L-Cysteine. Cys-Gly + H2O <=> L-Cysteine + Glycine (R00899, EC 3.4.11.1). Catalysed by leucyl aminopeptidase: LNP19_12160.
  Glutathione + L-Amino acid => (5-L-Glutamyl)-L-amino acid + Cys-Gly. Glutathione + L-Amino acid <=> Cys-Gly + (5-L-Glutamyl)-L-amino acid (R01262, EC 2.3.2.2). Catalysed by gamma-glutamyltranspeptidase / glutathione hydrolase: ggt.
  R-S-Glutathione => R-S-Cysteinylglycine + L-Glutamate. R-S-Glutathione + H2O <=> R-S-Cysteinylglycine + L-Glutamate (R03916, EC 2.3.2.2). Catalysed by gamma-glutamyltranspeptidase / glutathione hydrolase: ggt.
  R-S-Cysteinylglycine => S-Substituted L-cysteine + Glycine. R-S-Cysteinylglycine + H2O <=> S-Substituted L-cysteine + Glycine (R04951, EC 3.4.11.1). Catalysed by leucyl aminopeptidase: LNP19_12160.
